Sphingolipid metabolism in Eulacestoma nigropectus

Class: Lipid metabolism. Proteins placed by automatic annotation (unreviewed entries).

Member: sphingomyelin phosphodiesterase (EC 3.1.4.12). Genes: Smpd3 (EULNIG_R01981, A0A7K8CPS2)
  a sphingomyelin + H2O = phosphocholine + an N-acylsphing-4-enine + H(+) [RHEA:19253]
  an N-(acyl)-sphingosylphosphocholine + H2O = an N-acyl-sphingoid base + phosphocholine + H(+) [RHEA:45300]
  1-hexadecanoyl-sn-glycero-3-phosphocholine + H2O = 1-hexadecanoyl-sn-glycerol + phosphocholine + H(+) [RHEA:41119]
  1-O-octadecyl-sn-glycero-3-phosphocholine + H2O = 1-O-octadecyl-sn-glycerol + phosphocholine + H(+) [RHEA:39923]
  a sphingosylphosphocholine + H2O = a sphingoid base + phosphocholine + H(+) [RHEA:45296]
  N-(hexadecanoyl)-sphing-4-enine-1-phosphocholine + H2O = N-hexadecanoylsphing-4-enine + phosphocholine + H(+) [RHEA:45644]
  N-(15Z-tetracosenoyl)sphing-4-enine-1-phosphocholine + H2O = N-(15Z-tetracosenoyl)-sphing-4-enine + phosphocholine + H(+) [RHEA:45320]
  N-(tetracosanoyl)-sphing-4-enine-1-phosphocholine + H2O = N-tetracosanoyl-sphing-4-enine + phosphocholine + H(+) [RHEA:45324]
Member: ceramidase (EC 3.5.1.23). Genes: Acer2 (EULNIG_R01017, A0A7K8CQJ7), Acer1 (EULNIG_R03599, A0A7K8DCK9), Acer3 (EULNIG_R11621, A0A7K8DL90)
  an N-acylsphing-4-enine + H2O = sphing-4-enine + a fatty acid [RHEA:20856]
  N-(9Z-octadecenoyl)-sphing-4-enine + H2O = sphing-4-enine + (9Z)-octadecenoate [RHEA:41299]
  an N-acylsphinganine + H2O = sphinganine + a fatty acid [RHEA:33551]
Member. Genes: Cers4_1 (EULNIG_R08585, A0A7K8CLJ5), Cers4_0 (EULNIG_R08577, A0A7K8CNF5), Cers1 (EULNIG_R02460, A0A7K8CUD7), Cers6 (EULNIG_R01778, A0A7K8D9K0), Cers5 (EULNIG_R07091, A0A7K8DG30)
  sphinganine + octadecanoyl-CoA = N-(octadecanoyl)-sphinganine + CoA + H(+) [RHEA:36547]
Member. Genes: Ugcg (EULNIG_R01378, A0A7K8CTQ3)
  N-(9Z-octadecenoyl)-sphing-4-enine + UDP-alpha-D-xylose = beta-D-xylosyl-(1<->1')-N-(9Z-octadecenoyl)-sphing-4-enine + UDP + H(+) [RHEA:70247]
  UDP-alpha-D-xylose + an N-acylsphing-4-enine = a beta-D-xylosyl-(1<->1')-N-acylsphing-4-enine + UDP + H(+) [RHEA:70243]
Other members. Genes: Sptssb_0 (EULNIG_R08656, A0A7K8CK73), Sptssb_1 (EULNIG_R11422, A0A7K8CK91)
